Lipoteichoic acid biosynthesis in Paraclostridium bifermentans

Class: Cell wall biogenesis. Proteins placed by automatic annotation (unreviewed entries).

Member: D-alanine--[D-alanyl-carrier protein] ligase (EC 6.2.1.54). Genes: dltA (D4A35_05570, A0A5P3XEB5)
  holo-[D-alanyl-carrier protein] + D-alanine + ATP = D-alanyl-[D-alanyl-carrier protein] + AMP + diphosphate [RHEA:55132]
Other members. Genes: dltB (D4A35_05565, A0A1X2JH41), dltC (D4A35_05560, A0A1X2JH54), dltD (D4A35_05575, A0A5P3XDK7)
